Pyridoxal 5'-phosphate salvage in Actinomadura citrea

Class: Cofactor metabolism. Proteins placed by automatic annotation (unreviewed entries).

Sub-pathway: pyridoxal 5'-phosphate from pyridoxine 5'-phosphate
Step 1 of 1: pyridoxal 5'-phosphate synthase (EC 1.4.3.5). Genes: pdxH (BJ999_001320, A0A7Y9G6Z8)
  pyridoxine 5'-phosphate + O2 = pyridoxal 5'-phosphate + H2O2 [RHEA:15149]
  pyridoxamine 5'-phosphate + O2 + H2O = pyridoxal 5'-phosphate + H2O2 + NH4(+) [RHEA:15817]
